Flavobacterium_frigidarium_S25_bc21__testmultiplegenomes.RAST.fbamodel (TheMEMOLab/SalmonMicrobialGenomeAtlas_SMGA): Alanine, aspartate and glutamate metabolism
Organism: Flavobacterium frigidarium
17 reactions and 29 genes.
The model file names no subsystems; reactions are grouped by the subsystem or pathway that their identifiers have in BiGG, VMH, KEGG or MetaCyc, so a group may be only a fragment of its pathway.

1. Succinate-semialdehyde:NAD+ oxidoreductase (rxn00508_c0), EC 1.2.1.16, 1.2.1.24
   H2O + NAD + 4-Oxobutanoate → NADH + Succinate + 2 H+  (cytosol_0)
   Genes: Flavobacterium_frigidarium_S25_bc21__testmultiplegenomes.RAST.CDS.3352 or Flavobacterium_frigidarium_S25_bc21__testmultiplegenomes.RAST.CDS.3116

2. Carbon dioxide ammonia ligase ADP forming carbamate phosphorylating (rxn00113_c0), EC 6.3.4.16, 6.3.4.16-
   H2O + 2 ATP + CO2 + NH3 → 2 ADP + Phosphate + 3 H+ + Carbamoylphosphate  (cytosol_0)
   Genes: Flavobacterium_frigidarium_S25_bc21__testmultiplegenomes.RAST.CDS.778

3. L-Alanine:NAD+ oxidoreductase (deaminating) (rxn00278_c0), EC 1.4.1.1
   H2O + NAD + L-Alanine ⇌ NADH + NH3 + Pyruvate + H+  (cytosol_0)
   Genes: Flavobacterium_frigidarium_S25_bc21__testmultiplegenomes.RAST.CDS.3347

4. L-Alanine:2-oxoglutarate aminotransferase (rxn00191_c0), EC 2.6.1.2
   2-Oxoglutarate + L-Alanine ⇌ Pyruvate + L-Glutamate  (cytosol_0)
   Genes: Flavobacterium_frigidarium_S25_bc21__testmultiplegenomes.RAST.CDS.838

5. L glutamine D fructose 6 phosphate isomerase deaminating (rxn00555_c0), EC 2.6.1.16
   L-Glutamine + D-fructose-6-phosphate ⇌ L-Glutamate + D-Glucosamine phosphate  (cytosol_0)
   Genes: Flavobacterium_frigidarium_S25_bc21__testmultiplegenomes.RAST.CDS.1542 or Flavobacterium_frigidarium_S25_bc21__testmultiplegenomes.RAST.CDS.1541

6. L-Glutamate:NAD+ oxidoreductase (deaminating) (rxn00182_c0), EC 1.4.1.2, 1.4.1.3, 1.4.1.4
   H2O + NAD + L-Glutamate ⇌ NADH + NH3 + 2-Oxoglutarate + H+  (cytosol_0)
   Genes: Flavobacterium_frigidarium_S25_bc21__testmultiplegenomes.RAST.CDS.2611

7. L-Glutamate:NADP+ oxidoreductase (deaminating) (rxn00184_c0), EC 1.4.1.3, 1.4.1.4
   H2O + NADP + L-Glutamate ⇌ NADPH + NH3 + 2-Oxoglutarate + H+  (cytosol_0)
   Genes: (Flavobacterium_frigidarium_S25_bc21__testmultiplegenomes.RAST.CDS.1177 or Flavobacterium_frigidarium_S25_bc21__testmultiplegenomes.RAST.CDS.2393 or Flavobacterium_frigidarium_S25_bc21__testmultiplegenomes.RAST.CDS.957 or Flavobacterium_frigidarium_S25_bc21__testmultiplegenomes.RAST.CDS.2519) or Flavobacterium_frigidarium_S25_bc21__testmultiplegenomes.RAST.CDS.2518 or (Flavobacterium_frigidarium_S25_bc21__testmultiplegenomes.RAST.CDS.1830 or Flavobacterium_frigidarium_S25_bc21__testmultiplegenomes.RAST.CDS.2611)

8. L-Aspartate:2-oxoglutarate aminotransferase (rxn00260_c0), EC 2.6.1.1
   2-Oxoglutarate + L-Aspartate ⇌ L-Glutamate + Oxaloacetate  (cytosol_0)
   Genes: Flavobacterium_frigidarium_S25_bc21__testmultiplegenomes.RAST.CDS.1216 or (Flavobacterium_frigidarium_S25_bc21__testmultiplegenomes.RAST.CDS.2435 or Flavobacterium_frigidarium_S25_bc21__testmultiplegenomes.RAST.CDS.1216 or Flavobacterium_frigidarium_S25_bc21__testmultiplegenomes.RAST.CDS.2239)

9. L-Glutamate:ammonia ligase (ADP-forming) (rxn00187_c0), EC 6.3.1.2
   ATP + NH3 + L-Glutamate → ADP + Phosphate + L-Glutamine + H+  (cytosol_0)
   Genes: Flavobacterium_frigidarium_S25_bc21__testmultiplegenomes.RAST.CDS.803

10. L-aspartate:L-glutamine amido-ligase (AMP-forming) (rxn00416_c0), EC 6.3.5.4
   H2O + ATP + L-Aspartate + L-Glutamine → PPi + AMP + L-Glutamate + 2 H+ + L-Asparagine  (cytosol_0)
   Genes: Flavobacterium_frigidarium_S25_bc21__testmultiplegenomes.RAST.CDS.2499 or Flavobacterium_frigidarium_S25_bc21__testmultiplegenomes.RAST.CDS.2497

11. L-Glutamate:NADP+ oxidoreductase (transaminating) (rxn00085_c0), EC 1.4.1.13
   NADP + 2 L-Glutamate ⇌ NADPH + 2-Oxoglutarate + L-Glutamine + H+  (cytosol_0)
   Genes: (Flavobacterium_frigidarium_S25_bc21__testmultiplegenomes.RAST.CDS.1177 or Flavobacterium_frigidarium_S25_bc21__testmultiplegenomes.RAST.CDS.957 or Flavobacterium_frigidarium_S25_bc21__testmultiplegenomes.RAST.CDS.2393 or Flavobacterium_frigidarium_S25_bc21__testmultiplegenomes.RAST.CDS.2519) and Flavobacterium_frigidarium_S25_bc21__testmultiplegenomes.RAST.CDS.2518

12. L-Glutamine amidohydrolase (rxn00189_c0), EC 3.5.1.2, 3.5.1.38, 6.3.5.4
   H2O + L-Glutamine → NH3 + L-Glutamate  (cytosol_0)
   Genes: Flavobacterium_frigidarium_S25_bc21__testmultiplegenomes.RAST.CDS.844 or Flavobacterium_frigidarium_S25_bc21__testmultiplegenomes.RAST.CDS.912 or Flavobacterium_frigidarium_S25_bc21__testmultiplegenomes.RAST.CDS.1097

13. S 1 pyrroline 5 carboxylate NADP plus oxidoreductase (rxn00504_c0), EC 1.5.1.12
   2 H2O + NADP + 1-Pyrroline-5-carboxylate ⇌ NADPH + L-Glutamate + H+  (cytosol_0)
   Genes: Flavobacterium_frigidarium_S25_bc21__testmultiplegenomes.RAST.CDS.2242

14. L-Asparagine amidohydrolase (rxn00342_c0), EC 3.5.1.1, 3.5.1.38
   H2O + L-Asparagine → NH3 + L-Aspartate  (cytosol_0)
   Genes: Flavobacterium_frigidarium_S25_bc21__testmultiplegenomes.RAST.CDS.1488

15. aspartate racemase (rxn00348_c0), EC 5.1.1.13
   L-Aspartate ⇌ D-Aspartate  (cytosol_0)
   Genes: Flavobacterium_frigidarium_S25_bc21__testmultiplegenomes.RAST.CDS.3275

16. L-Citrulline:L-aspartate ligase (AMP-forming) (rxn01434_c0), EC 6.3.4.5
   ATP + L-Aspartate + Citrulline → PPi + AMP + 2 H+ + L-Argininosuccinate  (cytosol_0)
   Genes: Flavobacterium_frigidarium_S25_bc21__testmultiplegenomes.RAST.CDS.3197

17. 2 Nomega L argininosuccinate arginine lyase fumarate forming (rxn00802_c0), EC 4.3.2.1
   L-Argininosuccinate ⇌ L-Arginine + Fumarate  (cytosol_0)
   Genes: Flavobacterium_frigidarium_S25_bc21__testmultiplegenomes.RAST.CDS.3189 or Flavobacterium_frigidarium_S25_bc21__testmultiplegenomes.RAST.CDS.3188

Genes: Flavobacterium_frigidarium_S25_bc21__testmultiplegenomes.RAST.CDS.2499, Flavobacterium_frigidarium_S25_bc21__testmultiplegenomes.RAST.CDS.2497, Flavobacterium_frigidarium_S25_bc21__testmultiplegenomes.RAST.CDS.838, Flavobacterium_frigidarium_S25_bc21__testmultiplegenomes.RAST.CDS.3189, Flavobacterium_frigidarium_S25_bc21__testmultiplegenomes.RAST.CDS.3188, Flavobacterium_frigidarium_S25_bc21__testmultiplegenomes.RAST.CDS.1542, Flavobacterium_frigidarium_S25_bc21__testmultiplegenomes.RAST.CDS.1541, Flavobacterium_frigidarium_S25_bc21__testmultiplegenomes.RAST.CDS.2611, Flavobacterium_frigidarium_S25_bc21__testmultiplegenomes.RAST.CDS.3275, Flavobacterium_frigidarium_S25_bc21__testmultiplegenomes.RAST.CDS.3352, Flavobacterium_frigidarium_S25_bc21__testmultiplegenomes.RAST.CDS.3116, Flavobacterium_frigidarium_S25_bc21__testmultiplegenomes.RAST.CDS.803, Flavobacterium_frigidarium_S25_bc21__testmultiplegenomes.RAST.CDS.778, Flavobacterium_frigidarium_S25_bc21__testmultiplegenomes.RAST.CDS.844, Flavobacterium_frigidarium_S25_bc21__testmultiplegenomes.RAST.CDS.912, Flavobacterium_frigidarium_S25_bc21__testmultiplegenomes.RAST.CDS.1097, Flavobacterium_frigidarium_S25_bc21__testmultiplegenomes.RAST.CDS.1177, Flavobacterium_frigidarium_S25_bc21__testmultiplegenomes.RAST.CDS.2393, Flavobacterium_frigidarium_S25_bc21__testmultiplegenomes.RAST.CDS.957, Flavobacterium_frigidarium_S25_bc21__testmultiplegenomes.RAST.CDS.2519, Flavobacterium_frigidarium_S25_bc21__testmultiplegenomes.RAST.CDS.2518, Flavobacterium_frigidarium_S25_bc21__testmultiplegenomes.RAST.CDS.1830, Flavobacterium_frigidarium_S25_bc21__testmultiplegenomes.RAST.CDS.3347, Flavobacterium_frigidarium_S25_bc21__testmultiplegenomes.RAST.CDS.1216, Flavobacterium_frigidarium_S25_bc21__testmultiplegenomes.RAST.CDS.2435, Flavobacterium_frigidarium_S25_bc21__testmultiplegenomes.RAST.CDS.2239, Flavobacterium_frigidarium_S25_bc21__testmultiplegenomes.RAST.CDS.3197, Flavobacterium_frigidarium_S25_bc21__testmultiplegenomes.RAST.CDS.1488, Flavobacterium_frigidarium_S25_bc21__testmultiplegenomes.RAST.CDS.2242